L-kynurenine degradation in Acinetobacter higginsii

Class: Amino-acid degradation. Proteins placed by automatic annotation (unreviewed entries).

Sub-pathway: L-alanine and anthranilate from L-kynurenine
Step 1 of 1: kynureninase (EC 3.7.1.3). Genes: kynU (F902_01052, N9RRE7)
  L-kynurenine + H2O = anthranilate + L-alanine + H(+) [RHEA:16813]
  3-hydroxy-L-kynurenine + H2O = 3-hydroxyanthranilate + L-alanine + H(+) [RHEA:25143]
